AGORA2 Halomonas campaniensis LS21: Pentose phosphate pathway
Organism: Halomonas campaniensis LS21
21 reactions and 16 genes.
Reactions are grouped by the subsystem they have in other AGORA2 strains.

reaction | equation | compartment | EC | gene rule | PMID
Deoxyribokinase | ATP + 2-deoxy-D-ribose -> 2-deoxy-D-ribose 5-phosphate(2-) + ADP + H+ | cytoplasm | 2.7.1.15 | FF32_RS12640 | -
2-Deoxy-D-ribose-5-phosphate acetaldehyde-lyase | 2-deoxy-D-ribose 5-phosphate(2-) <-> Acetaldehyde + Glyceraldehyde 3-phosphate | cytoplasm | 4.1.2.4 | FF32_RS10300 | -
2-dehydro-3-deoxy-D-gluconate-6-phosphate | 2-Dehydro-3-deoxy-D-gluconate 6-phosphate <-> Glyceraldehyde 3-phosphate + Pyruvate | cytoplasm | 4.1.2.14 | FF32_RS12630 and FF32_RS12630 | -
Transaldolase | Glyceraldehyde 3-phosphate + Sedoheptulose 7-phosphate <-> D-Erythrose 4-phosphate + D-Fructose 6-phosphate | cytoplasm | 2.2.1.2 | FF32_RS11950 | -
Sedoheptulose 1,7-bisphosphate D-glyceraldehyde-3-phosphate-lyase | Sedoheptulose 1,7-bisphosphate <-> Dihydroxyacetone phosphate + D-Erythrose 4-phosphate | cytoplasm | 4.1.2.13 | FF32_RS06345 | -
Transketolase | D-Erythrose 4-phosphate + D-xylulose 5-phosphate(2-) <-> D-Fructose 6-phosphate + Glyceraldehyde 3-phosphate | cytoplasm | 2.2.1.1 | FF32_RS06370 | -
Transketolase | alpha-D-Ribose 5-phosphate + D-xylulose 5-phosphate(2-) <-> Glyceraldehyde 3-phosphate + Sedoheptulose 7-phosphate | cytoplasm | 2.2.1.1 | FF32_RS06370 | -
ATPSedoheptulose 7-phosphate 1-phosphotransferase | ATP + Sedoheptulose 7-phosphate -> ADP + H+ + Sedoheptulose 1,7-bisphosphate | cytoplasm | 2.7.1.11 | FF32_RS15720 | -
2-Deoxy-D-Ribose 1-Phosphate 1, 5-Phosphomutase Ec:5.4.2.7 | 2-Deoxy-D-ribose 1-phosphate <-> 2-deoxy-D-ribose 5-phosphate(2-) | cytoplasm | 5.4.2.7 | FF32_RS10290 | -
beta-D-Glucose-6-phosphateNADP+ 1-oxoreductase | beta-D-glucose 6-phosphate + NADP+ <-> 6-phospho-D-glucono-1,5-lactone + H+ + NADPH | cytoplasm | 1.1.1.49 | FF32_RS12620 | -
6-Phosphogluconolactonase | 6-phospho-D-glucono-1,5-lactone + H2O -> 6-Phospho-D-gluconate + H+ | cytoplasm | 3.1.1.31 | FF32_RS12625 | -
6-phosphogluconate dehydratase | 6-Phospho-D-gluconate -> 2-Dehydro-3-deoxy-D-gluconate 6-phosphate + H2O | cytoplasm | 4.2.1.12 | FF32_RS12655 | -
glucose 6-phosphate dehydrogenase | D-Glucose 6-phosphate + NADP+ -> 6-phospho-D-glucono-1,5-lactone + H+ + NADPH | cytoplasm | - | FF32_RS12620 | -
Glucose dehydrogenase (ubiquinone-8 as acceptor), periplasmatic | D-glucose [periplasm] + H2O [periplasm] + Ubiquinone-8 [cytoplasm] -> D-gluconate [periplasm] + H+ [periplasm] + Ubiquinol-8 [cytoplasm] | several | - | - | -
gluconokinase | ATP + D-gluconate -> 6-Phospho-D-gluconate + ADP + H+ | cytoplasm | 2.7.1.12 | FF32_RS10675 | -
Phosphopentomutase | alpha-D-Ribose 1-phosphate <-> alpha-D-Ribose 5-phosphate | cytoplasm | 5.4.2.-, 5.4.2.2, 5.4.2.7 | FF32_RS10290 | -
Phosphoribosylpyrophosphate Synthetase | ATP + alpha-D-Ribose 5-phosphate <-> AMP + H+ + 5-Phospho-alpha-D-ribose 1-diphosphate | cytoplasm | 2.7.6.1 | FF32_RS11480 | -
Ribose-5-Phosphate Isomerase | alpha-D-Ribose 5-phosphate <-> D-ribulose 5-phosphate(2-) | cytoplasm | 5.3.1.6 | FF32_RS06200 | -
Ribulose 5-Phosphate 3-Epimerase | D-ribulose 5-phosphate(2-) <-> D-xylulose 5-phosphate(2-) | cytoplasm | 5.1.3.1 | FF32_RS11675 | -
Ribokinase | ATP + D-ribose -> ADP + H+ + alpha-D-Ribose 5-phosphate | cytoplasm | 2.7.1.15 | FF32_RS12640 | -
D-Ribulokinase | ATP + D-ribulose -> ADP + H+ + D-ribulose 5-phosphate(2-) | cytoplasm | 2.7.1.47 | FF32_RS05840 | -